Organism: Seongchinamella sediminis. Proteins placed by automatic annotation (unreviewed entries).

Sub-pathway: UDP from UMP (UMPK route)
Step 1 of 1: UMP kinase (EC 2.7.4.22). Genes: pyrH (DWB85_00680, A0A3L7E2E5)
  UMP + ATP = UDP + ADP [RHEA:24400]

Sub-pathway: CTP from UDP
Step 2 of 2: CTP synthase (glutamine hydrolyzing) (EC 6.3.4.2). Genes: pyrG (DWB85_04780, A0A3L7DZT6)
  UTP + L-glutamine + ATP + H2O = CTP + L-glutamate + ADP + phosphate + 2 H(+) [RHEA:26426]
  L-glutamine + H2O = L-glutamate + NH4(+) [RHEA:15889]
  UTP + NH4(+) + ATP = CTP + ADP + phosphate + 2 H(+) [RHEA:16597]

Pathway: CTP biosynthesis via de novo pathway (pyrimidine metabolism) in Seongchinamella sediminis.
